3-deoxy-D-manno-octulosonate biosynthesis in Caballeronia telluris

Class: Carbohydrate biosynthesis. Proteins placed by automatic annotation (unreviewed entries).

Sub-pathway: 3-deoxy-D-manno-octulosonate from D-ribulose 5-phosphate
Step 2 of 3: 3-deoxy-8-phosphooctulonate synthase (EC 2.5.1.55). Genes: kdsA (AWB66_00655, A0A158F902)
  D-arabinose 5-phosphate + phosphoenolpyruvate + H2O = 3-deoxy-alpha-D-manno-2-octulosonate-8-phosphate + phosphate [RHEA:14053]
